# Phenylalanine, tyrosine and tryptophan biosynthesis - Pseudomonas serboccidentalis
KEGG pathway plis00400
Organism: Pseudomonas serboccidentalis (Prokaryotes > Bacteria > other Gammaproteobacteria > Pseudomonas)
Derived from the reference map by orthology, which does not show that the pathway is active here.
Only part of this genome's gene assignments is listed here.
Class: Metabolism > Amino acid metabolism

Shikimate pathway, phosphoenolpyruvate + erythrose-4P => chorismate (module M00022, complete in this genome):
Step 1: Phosphoenolpyruvate + D-Erythrose 4-phosphate => 2-Dehydro-3-deoxy-D-arabino-heptonate 7-phosphate. Phosphoenolpyruvate + D-Erythrose 4-phosphate + H2O <=> 2-Dehydro-3-deoxy-D-arabino-heptonate 7-phosphate + Orthophosphate (R01826, EC 2.5.1.54). Catalysed by 3-deoxy-7-phosphoheptulonate synthase: NN484_16410.
Step 2: 2-Dehydro-3-deoxy-D-arabino-heptonate 7-phosphate => 3-Dehydroquinate. 2-Dehydro-3-deoxy-D-arabino-heptonate 7-phosphate <=> 3-Dehydroquinate + Orthophosphate (R03083, EC 4.2.3.4). Catalysed by 3-dehydroquinate synthase: aroB (NN484_14335).
Step 3: 3-Dehydroquinate <=> 3-Dehydroshikimate. 3-Dehydroquinate <=> 3-Dehydroshikimate + H2O (R03084, EC 4.2.1.10). Catalysed by 3-dehydroquinate dehydratase II: aroQ (NN484_12450), aroQ (NN484_20155).
Step 4: 3-Dehydroshikimate <=> Shikimate. Reaction R02413.
Step 5: Shikimate => Shikimate 3-phosphate. ATP + Shikimate <=> ADP + Shikimate 3-phosphate (R02412, EC 2.7.1.71). Catalysed by shikimate kinase: aroK (NN484_14330).
Step 6: Shikimate 3-phosphate <=> 5-O-(1-Carboxyvinyl)-3-phosphoshikimate. Reaction R03460.
Step 7: 5-O-(1-Carboxyvinyl)-3-phosphoshikimate => Chorismate. 5-O-(1-Carboxyvinyl)-3-phosphoshikimate <=> Chorismate + Orthophosphate (R01714, EC 4.2.3.5). Catalysed by chorismate synthase: aroC (NN484_10385).

Tryptophan biosynthesis, chorismate => tryptophan (module M00023, complete in this genome):
Step 1: Chorismate => Anthranilate. Chorismate + Ammonia <=> Anthranilate + Pyruvate + H2O (R00985, EC 4.1.3.27). Catalysed by anthranilate synthase component I: trpE (NN484_03925). Alternatively: Chorismate + L-Glutamine <=> Anthranilate + Pyruvate + L-Glutamate (R00986, EC 4.1.3.27). Catalysed by anthranilate synthase component I: trpE.
Step 2: Anthranilate <=> N-(5-Phospho-D-ribosyl)anthranilate. Reaction R01073.
Step 3: N-(5-Phospho-D-ribosyl)anthranilate <=> 1-(2-Carboxyphenylamino)-1-deoxy-D-ribulose 5-phosphate. Reaction R03509.
Step 4: 1-(2-Carboxyphenylamino)-1-deoxy-D-ribulose 5-phosphate <=> Indoleglycerol phosphate. 1-(2-Carboxyphenylamino)-1-deoxy-D-ribulose 5-phosphate <=> Indoleglycerol phosphate + CO2 + H2O (R03508, EC 4.1.1.48). Catalysed by indole-3-glycerol phosphate synthase: trpC (NN484_03905).
Step 5: Indoleglycerol phosphate <=> L-Tryptophan. L-Serine + Indoleglycerol phosphate <=> L-Tryptophan + D-Glyceraldehyde 3-phosphate + H2O (R02722, EC 4.2.1.20). Catalysed by tryptophan synthase alpha chain: trpA (NN484_07380).

Phenylalanine biosynthesis, chorismate => phenylpyruvate => phenylalanine (module M00024, complete in this genome):
Step 1: Chorismate <=> Prephenate (R01715, EC 5.4.99.5). Catalysed by chorismate mutase / prephenate dehydratase: pheA (NN484_16690).
Step 2: Prephenate => Phenylpyruvate. Prephenate <=> Phenylpyruvate + H2O + CO2 (R01373, EC 4.2.1.51). Catalysed by chorismate mutase / prephenate dehydratase: pheA.
Step 3: Phenylpyruvate <=> L-Phenylalanine. Reaction R00694.

Further reactions:
L-Arogenate => L-Phenylalanine. L-Arogenate <=> L-Phenylalanine + H2O + CO2 (R00691, EC 4.2.1.51). Catalysed by chorismate mutase / prephenate dehydratase: pheA.
Indoleglycerol phosphate <=> Indole. Indoleglycerol phosphate <=> Indole + D-Glyceraldehyde 3-phosphate (R02340, EC 4.2.1.20). Catalysed by tryptophan synthase alpha chain: trpA.
Indole => L-Tryptophan. L-Serine + Indole <=> L-Tryptophan + H2O (R00674, EC 4.2.1.20). Catalysed by tryptophan synthase alpha chain: trpA.
L-Phenylalanine => L-Tyrosine. Tetrahydrobiopterin + L-Phenylalanine + Oxygen <=> Dihydrobiopterin + L-Tyrosine + H2O (R01795, EC 1.14.16.1). Catalysed by phenylalanine-4-hydroxylase: phhA (NN484_19290).

Modules complete in this genome:
Shikimate pathway, phosphoenolpyruvate + erythrose-4P => chorismate (M00022)
Tryptophan biosynthesis, chorismate => tryptophan (M00023)
Phenylalanine biosynthesis, chorismate => phenylpyruvate => phenylalanine (M00024)
